UDP-alpha-D-glucuronate biosynthesis in Thyridium curvatum

Class: Nucleotide-sugar biosynthesis. Proteins placed by automatic annotation (unreviewed entries).

Sub-pathway: UDP-alpha-D-glucuronate from UDP-alpha-D-glucose
Step 1 of 1: UDP-glucose 6-dehydrogenase (EC 1.1.1.22). Genes: E0L32_008687 (A0A507AKU4)
  UDP-alpha-D-glucose + 2 NAD(+) + H2O = UDP-alpha-D-glucuronate + 2 NADH + 3 H(+) [RHEA:23596]
